Aromatic Compounds Degradation, B Ketoadipate pathway in Pontibaca methylaminivorans DSM 21219
Subsystem of EMBL GEMs Pontibaca methylaminivorans DSM 21219, a genome-scale metabolic model of Pontibaca methylaminivorans DSM 21219. It holds 6 reactions and 1 gene.
The model file names no subsystems; reactions are grouped by the subsystem or pathway that their identifiers have in BiGG, VMH, KEGG or MetaCyc, so a group may be only a fragment of its pathway.

1. Dehydroshikimate dehydratase, EC 4.2.1.118
   3-Dehydroshikimate -> H2O + 3,4-Dihydroxybenzoate  (cytosol)

2. Protocatechuate 3 4 dioxygenase, EC 1.13.11.3
   O2 + 3,4-Dihydroxybenzoate -> 2 H+ + Cis,cis-Butadiene-1,2,4-tricarboxylate  (cytosol)

3. MUCCY kt, EC 5.5.1.2
   H+ + Cis,cis-Butadiene-1,2,4-tricarboxylate -> 4-Carboxymuconolactone  (cytosol)

4. 4CMLCL kt, EC 4.1.1.44
   H+ + 4-Carboxymuconolactone -> CO2 + 5-Oxo-4,5-dihydrofuran-2-acetate  (cytosol)

5. 3-oxoadipate enol-lactone hydrolase, EC 3.1.1.24
   H2O + 5-Oxo-4,5-dihydrofuran-2-acetate -> H+ + 3-Oxoadipate  (cytosol)
   Genes: WP_076649725.1

6. 3-oxoadipate CoA-transferase, EC 2.8.3.6
   Succinyl-CoA + 3-Oxoadipate -> 3-Oxoadipyl-CoA + Succinate  (cytosol)